Heme O biosynthesis in Pontibacterium sinense

Class: Porphyrin-containing compound metabolism. Proteins placed by automatic annotation (unreviewed entries).

Sub-pathway: heme O from protoheme
Step 1 of 1: heme o synthase (EC 2.5.1.141). Genes: cyoE (IOQ59_07230, A0A8J7JY34)
  heme b + (2E,6E)-farnesyl diphosphate + H2O = Fe(II)-heme o + diphosphate [RHEA:28070]
